Valine, leucine and isoleucine degradation in Anaeromassilibacillus sp. Marseille-P3876 (metagenomic species pangenome msp_0290)
Subsystem of Gut microbiome atlas model msp_0290, a genome-scale metabolic model of Anaeromassilibacillus sp. Marseille-P3876 (metagenomic species pangenome msp_0290). It holds 6 reactions.
The model file names no subsystems; reactions are grouped by the subsystem or pathway that their identifiers have in BiGG, VMH, KEGG or MetaCyc, so a group may be only a fragment of its pathway.

reaction | equation | compartment | EC | gene rule | PMID
rxn00806: L-Leucine:2-oxoglutarate aminotransferase | 2-Oxoglutarate + L-Leucine ⇌ L-Glutamate + 4MOP | cytosol | 2.6.1.42, 2.6.1.6, 2.6.1.67 | - | -
rxn00903: L-Valine:2-oxoglutarate aminotransferase | 2-Oxoglutarate + L-Valine ⇌ L-Glutamate + 3-Methyl-2-oxobutanoate | cytosol | 2.6.1.42, 2.6.1.6 | - | -
rxn01575: L-Isoleucine:2-oxoglutarate aminotransferase | 2-Oxoglutarate + L-Isoleucine ⇌ L-Glutamate + 3MOP | cytosol | 2.6.1.42 | - | -
rxn01355: Propanoyl-CoA:carbon-dioxide ligase (ADP-forming) | ATP + Propionyl-CoA + H2CO3 → ADP + Phosphate + H+ + D-methylmalonyl-CoA | cytosol | 6.4.1.3 | - | -
rxn02729: (S)-Methylmalonate semialdehyde:NAD+ oxidoreductase | H2O + NAD + 3-Oxo-2-methylpropanoate → NADH + 2 H+ + Methylmalonate | cytosol | 1.2.1.3 | - | -
rxn02866: 3-Methylbutanoyl-CoA:(acceptor) 2,3-oxidoreductase | FADH2 + Dimethylacryloyl-CoA → FAD + Isovaleryl-CoA | cytosol | 1.3.99.3, 1.3.99.10 | - | -